Mismatch repair - Microbacterium jiangjiandongii
KEGG pathway mji03430
Organism: Microbacterium jiangjiandongii (Prokaryotes > Bacteria > Actinomycetota > Microbacterium)
Projected from a reference pathway through KEGG orthologs, so not all of it need apply to this organism.
Only part of this genome's gene assignments is listed here.
Class: Genetic Information Processing > Replication and repair

DNA mismatch repair (MMR) is a highly conserved biological pathway that plays a key role in maintaining genomic stability. MMR corrects DNA mismatches generated during DNA replication, thereby preventing mutations from becoming permanent in dividing cells. MMR also suppresses homologous recombination and was recently shown to play a role in DNA damage signaling. Defects in MMR are associated with genome-wide instability, predisposition to certain types of cancer including HNPCC, resistance to certain chemotherapeutic agents, and abnormalities in meiosis and sterility in mammalian systems. The Escherichia coli MMR pathway has been extensively studied and is well characterized. In E. coli, the mismatch-activated MutS-MutL-ATP complex licenses MutH to incise the nearest unmethylated GATC sequence. UvrD and an exonuclease generate a gap. This gap is filled by pol III and DNA ligase. The GATC sites are then methylated by Dam. Several human MMR proteins have been identified based on their homology to E. coli MMR proteins. These include human homologs of MutS and MutL. Although E. coli MutS and MutL proteins are homodimers, human MutS and MutL homologs are heterodimers. The role of hemimethylated dGATC sites as a signal for strand discrimination is not conserved from E. coli to human. Human MMR is presumed to be nick-directed in vivo, and is thought to discriminate daughter and template strands using a strand-specific nick.

Genes:
  ligA (QNO14_07665): DNA ligase (NAD+) [K01972; EC 6.5.1.2]
  dnaE (QNO14_05325): DNA polymerase III subunit alpha [K02337; EC 2.7.7.7]
  dnaN (QNO14_00010): DNA polymerase III subunit beta [K02338; EC 2.7.7.7]
  xseA (QNO14_09095): exodeoxyribonuclease VII large subunit [K03601; EC 3.1.11.6]
  QNO14_09100: exodeoxyribonuclease VII small subunit [K03602; EC 3.1.11.6]
  QNO14_02675: 3'-5' exonuclease [K03657; EC 5.6.2.4]
